Phospholipid biosynthesis in Cohaesibacter ES.047

Genome GCF_900215505.1 (Alphaproteobacteria); 6 of 8 orthologous groups present.

- PlsC, 1-acyl-sn-glycerol-3-phosphate acyltransferase (COG0204; EC 2.3.1.51): CPH65_RS02730 (WP_244574521.1, 283 aa), CPH65_RS04910 (WP_096172390.1, 251 aa), CPH65_RS07355 (WP_096172891.1, 1134 aa)
- CdsA, CDP-diglyceride synthetase (COG0575; EC 2.7.7.41): CPH65_RS19980 (WP_096175481.1, 310 aa)
- Cls, Phosphatidylserine/phosphatidylglycerophosphate/cardiolipin synthase (COG1502; EC 2.7.8.8): CPH65_RS19460 (WP_096175390.1, 452 aa)
- Psd, Phosphatidylserine decarboxylase (COG0688; EC 4.1.1.65): CPH65_RS16550 (WP_096174890.1, 233 aa)
- PgsA, Phosphatidylglycerophosphate synthase (COG0558; EC 2.7.8.5): CPH65_RS08715 (WP_096176314.1, 191 aa), CPH65_RS10580 (WP_096173436.1, 214 aa), CPH65_RS20540 (WP_096175567.1, 197 aa)
- PgpB, Membrane-associated phospholipid phosphatase (COG0671; EC 3.1.3.27): CPH65_RS12645 (WP_096173791.1, 242 aa), CPH65_RS18810 (WP_096175278.1, 282 aa)
Not found in this genome: PlsB (COG2937), PgpA (COG1267)
